Thiamine metabolism - Nocardioides coralli
KEGG pathway ncq00730
Organism: Nocardioides coralli (Prokaryotes > Bacteria > Actinomycetota > Nocardioides)
Genes are placed on KEGG's reference pathway by orthology. The organism may not use every step.
Class: Metabolism > Metabolism of cofactors and vitamins

Reactions
- Thiamin monophosphate => Thiamin diphosphate. ATP + Thiamin monophosphate <=> ADP + Thiamin diphosphate (R00617, EC 2.7.4.16). Catalysed by thiamine-monophosphate kinase: K6T13_11835.
- Thiamin monophosphate => Thiamine. Thiamin monophosphate + H2O <=> Thiamine + Orthophosphate (R02135, EC 3.1.3.100). Catalysed by ribosome biogenesis GTPase / thiamine phosphate phosphatase: rsgA (K6T13_05565).
- Thiamin diphosphate => Thiamin monophosphate. Thiamin diphosphate + H2O <=> Thiamin monophosphate + Orthophosphate (R00615, EC 3.6.1.-). Catalysed by ribosome biogenesis GTPase / thiamine phosphate phosphatase: rsgA.
- Thiamin diphosphate => Thiamin triphosphate. Thiamin diphosphate + ADP <=> Thiamin triphosphate + AMP (R11319, EC 2.7.4.3). Catalysed by adenylate kinase: K6T13_14295.
- D-Glyceraldehyde 3-phosphate + Pyruvate => 1-Deoxy-D-xylulose 5-phosphate. Pyruvate + D-Glyceraldehyde 3-phosphate <=> 1-Deoxy-D-xylulose 5-phosphate + CO2 (R05636, EC 2.2.1.7). Catalysed by 1-deoxy-D-xylulose-5-phosphate synthase: dxs (K6T13_08270).
- [Enzyme]-cysteine + L-Cysteine => [Enzyme]-S-sulfanylcysteine. [Enzyme]-cysteine + L-Cysteine <=> [Enzyme]-S-sulfanylcysteine + L-Alanine (R07460, EC 2.8.1.7). Catalysed by cysteine desulfurase: K6T13_03020, K6T13_11105, K6T13_12290.
